# Arginine biosynthesis - Acetobacter oryzifermentans
KEGG pathway asv00220
Organism: Acetobacter oryzifermentans (Prokaryotes > Bacteria > Alphaproteobacteria > Acetobacter)
Genes are placed on KEGG's reference pathway by orthology. The organism may not use every step.
Only part of this genome's gene assignments is listed here.
Class: Metabolism > Amino acid metabolism

[Ornithine biosynthesis, glutamate => ornithine (module M00028, complete in this genome)]
Step 1: L-Glutamate => N-Acetyl-L-glutamate. Acetyl-CoA + L-Glutamate <=> CoA + N-Acetyl-L-glutamate (R00259, EC 2.3.1.1). Catalysed by glutamate N-acetyltransferase / amino-acid N-acetyltransferase: WG31_12990.
Step 2: N-Acetyl-L-glutamate => N-Acetyl-L-glutamate 5-phosphate. ATP + N-Acetyl-L-glutamate <=> ADP + N-Acetyl-L-glutamate 5-phosphate (R02649, EC 2.7.2.8). Catalysed by acetylglutamate kinase: WG31_03850.
Step 3: N-Acetyl-L-glutamate 5-phosphate => N-Acetyl-L-glutamate 5-semialdehyde. N-Acetyl-L-glutamate 5-semialdehyde + Orthophosphate + NADP+ <=> N-Acetyl-L-glutamate 5-phosphate + NADPH + H+ (R03443, EC 1.2.1.38). Catalysed by N-acetyl-gamma-glutamyl-phosphate reductase: WG31_01630.
Step 4: N-Acetyl-L-glutamate 5-semialdehyde => N-Acetylornithine. N-Acetylornithine + 2-Oxoglutarate <=> N-Acetyl-L-glutamate 5-semialdehyde + L-Glutamate (R02283, EC 2.6.1.11). Catalysed by acetylornithine/N-succinyldiaminopimelate aminotransferase: WG31_04150.
Step 5: N-Acetylornithine => L-Ornithine. N-Acetylornithine + H2O <=> Acetate + L-Ornithine (R00669, EC 3.5.1.16). Catalysed by acetylornithine deacetylase: WG31_13945. Alternatively: N-Acetylornithine + L-Glutamate <=> L-Ornithine + N-Acetyl-L-glutamate (R02282, EC 2.3.1.35). Catalysed by glutamate N-acetyltransferase / amino-acid N-acetyltransferase: WG31_12990.

[Arginine biosynthesis, ornithine => arginine (module M00844, complete in this genome)]
Step 1: Carbamoyl phosphate + L-Ornithine => L-Citrulline. Carbamoyl phosphate + L-Ornithine <=> Orthophosphate + L-Citrulline (R01398, EC 2.1.3.3). Catalysed by ornithine carbamoyltransferase: WG31_04145.
Step 2: L-Citrulline + L-Aspartate => N-(L-Arginino)succinate. ATP + L-Citrulline + L-Aspartate <=> AMP + Diphosphate + N-(L-Arginino)succinate (R01954, EC 6.3.4.5). Catalysed by argininosuccinate synthase: WG31_07870.
Step 3: N-(L-Arginino)succinate => L-Arginine + Fumarate. N-(L-Arginino)succinate <=> Fumarate + L-Arginine (R01086, EC 4.3.2.1). Catalysed by argininosuccinate lyase: WG31_04850.

[Ornithine-ammonia cycle (module M00978, partly present)]
Step 1: Ammonia => L-Glutamine. ATP + L-Glutamate + Ammonia <=> ADP + Orthophosphate + L-Glutamine (R00253, EC 6.3.1.2). Catalysed by glutamine synthetase: glnA (WG31_03665).
Step 2: L-Glutamine => Carbamoyl phosphate. 2 ATP + L-Glutamine + HCO3- + H2O <=> 2 ADP + Orthophosphate + L-Glutamate + Carbamoyl phosphate (R00575, EC 6.3.5.5). Catalysed by carbamoyl-phosphate synthase large subunit: WG31_05460; carbamoyl-phosphate synthase small subunit: WG31_05465.
Step 3: Carbamoyl phosphate => L-Citrulline. Reaction R01398 (WG31_04145), as in step 1 of module M00844.
Step 4: L-Citrulline => N-(L-Arginino)succinate. Reaction R01954 (WG31_07870), as in step 2 of module M00844.
Step 5: N-(L-Arginino)succinate => L-Arginine. Reaction R01086 (WG31_04850), as in step 3 of module M00844.
Step 6: L-Arginine => CO2 + Ammonia. Reaction R13308.

[Further reactions]
- N-Acetyl-L-citrulline => L-Citrulline. N-Acetyl-L-citrulline + H2O <=> Acetate + L-Citrulline (R09107, EC 3.5.1.16). Catalysed by acetylornithine deacetylase: WG31_13945.
- L-Arginine => L-Ornithine + Urea. L-Arginine + H2O <=> L-Ornithine + Urea (R00551, EC 3.5.3.1). Catalysed by arginase: WG31_11685.
- L-Glutamine => Ammonia. L-Glutamine + H2O <=> L-Glutamate + Ammonia (R00256, EC 3.5.1.2, 6.3.5.5). Catalysed by carbamoyl-phosphate synthase large subunit: WG31_05460; carbamoyl-phosphate synthase small subunit: WG31_05465; phosphoribosylformylglycinamidine synthase subunit PurQ / glutaminase: WG31_06530.
- Urea <=> Urea-1-carboxylate. ATP + Urea + HCO3- <=> ADP + Orthophosphate + Urea-1-carboxylate (R00774, EC 6.3.4.6). Catalysed by urea/guanidine carboxylase: WG31_07235.
- Urea-1-carboxylate => CO2. Urea-1-carboxylate + H2O <=> 2 CO2 + 2 Ammonia (R00005, EC 3.5.1.54). Catalysed by allophanate hydrolase: WG31_07240.
- Urea => Ammonia + HCO3-. Urea + 2 H2O <=> HCO3- + 2 Ammonia (R13420, EC 3.5.1.5). Catalysed by urease subunit alpha: ureC (WG31_11760); urease subunit beta: WG31_11765; urease subunit gamma: ureA (WG31_11770).
- 2-Oxoglutarate => L-Glutamate. L-Aspartate + 2-Oxoglutarate <=> Oxaloacetate + L-Glutamate (R00355, EC 2.6.1.1). Catalysed by aspartate aminotransferase: WG31_10180, WG31_10185.

[Modules complete in this genome]
- Ornithine biosynthesis, glutamate => ornithine (M00028)
- Arginine biosynthesis, ornithine => arginine (M00844)
